Gut microbiome atlas model msp_0894: Nicotinate and nicotinamide metabolism
Organism: unclassified Prevotella (metagenomic species pangenome msp_0894)
16 reactions.
The model file names no subsystems; reactions are grouped by the subsystem or pathway that their identifiers have in BiGG, VMH, KEGG or MetaCyc, so a group may be only a fragment of its pathway.

- H2O + NAD -> AMP + Nicotinamide ribonucleotide in the cytosol. NAD+ phosphohydrolase (EC 3.6.1.22, 3.6.1.9), no gene assigned.
- ATP + Nicotinamide ribonucleotide <-> NAD + PPi in the cytosol. ATP:nicotinamide-nucleotide adenylyltransferase (EC 2.7.7.1, 2.7.7.18), no gene assigned.
- H2O + Nicotinamide ribonucleotide -> NH3 + Nicotinate ribonucleotide in the cytosol. Nicotinamide-D-ribonucleotide amidohydrolase (EC 3.5.1.42), no gene assigned.
- PPi + Nicotinate ribonucleotide <-> H+ + PRPP + Niacin in the cytosol. Nicotinate D-ribonucleotide:pyrophosphate phosphoribosyltransferase (EC 2.4.2.11), no gene assigned.
- CO2 + PPi + Nicotinate ribonucleotide <-> 2 H+ + PRPP + Quinolinate in the cytosol. Nicotinate-nucleotide:pyrophosphate phosphoribosyltransferase (EC 2.4.2.19), no gene assigned.
- Phosphate + Nicotinate D-ribonucleoside <-> Niacin + Ribose 1-phosphate in the cytosol. Nicotinate D-ribonucleoside:orthophosphate ribosyltransferase (EC 2.4.2.1), no gene assigned.
- Phosphate + N-Ribosylnicotinamide <-> Nicotinamide + Ribose 1-phosphate in the cytosol. N-Ribosylnicotinamide:orthophosphate ribosyltransferase (EC 2.4.2.1), no gene assigned.
- ATP + Nicotinate ribonucleotide <-> PPi + Deamido-NAD in the cytosol. ATP:nicotinamide-nucleotide adenylyltransferase (EC 2.7.7.1, 2.7.7.18), no gene assigned.
- ATP + NH3 + Deamido-NAD -> NAD + PPi + AMP in the cytosol. Deamino-NAD+:ammonia ligase (AMP-forming) (EC 6.3.1.5), no gene assigned.
- H2O + ATP + L-Glutamine + Deamido-NAD -> NAD + PPi + AMP + L-Glutamate in the cytosol. Deamido-NAD+:L-glutamine amido-ligase (AMP-forming) (EC 6.3.5.1), no gene assigned.
- H2O + Deamido-NAD -> AMP + Nicotinate ribonucleotide in the cytosol. Deamino-NAD+ nucleotidohydrolase (EC 3.6.1.9, 3.6.1.22), no gene assigned.
- H2O + Nicotinate ribonucleotide -> Phosphate + H+ + Nicotinate D-ribonucleoside in the cytosol. Nicotinate D-ribonucleotide phosphohydrolase (EC 3.1.3.5), no gene assigned.
- H2O + Nicotinamide ribonucleotide -> Phosphate + H+ + N-Ribosylnicotinamide in the cytosol. Nicotinamide ribonucleotide phosphohydrolase (EC 3.1.3.5), no gene assigned.
- ATP + NAD -> NADP + ADP in the cytosol. ATP:NAD+ 2'-phosphotransferase (EC 2.7.1.23), no gene assigned.
- O2 + L-Aspartate -> H2O2 + H+ + Iminoaspartate in the cytosol. L-aspartate oxidase (EC 1.4.3.16), no gene assigned.
- Glycerone-phosphate + Iminoaspartate -> 2 H2O + Phosphate + H+ + Quinolinate in the cytosol. quinolinate synthase (EC 2.5.1.72), no gene assigned.